Organism: Saccharomonospora viridis DSM 43017. Proteins placed by automatic annotation (unreviewed entries).

Sub-pathway: D-ribose 5-phosphate from beta-D-ribopyranose
Step 2 of 2: ribokinase (EC 2.7.1.15). Genes: rbsK (Svir_39540, C7MS40)
  D-ribose + ATP = D-ribose 5-phosphate + ADP + H(+) [RHEA:13697]

Pathway: D-ribose degradation (carbohydrate metabolism) in Saccharomonospora viridis DSM 43017.
